Path2Models BMID000000141635: Chloroalkane and chloroalkene degradation
Organism: Strongylocentrotus purpuratus
6 reactions and 7 genes.
The model assigns no subsystems; reactions are grouped by the KEGG pathway of their KEGG reaction, so a group may be only a fragment of its pathway. Arrows are two-way because the pipeline did not curate directions.

1. trans-3-Chloro-2-propene-1-ol:NAD+ oxidoreductase (MNXR15972_i), EC 1.1.1.1
   H(+) + NADH(2-) + trans-3-Chloroallyl aldehyde <-> 3-chloroprop-2-en-1-ol + NAD(+)  (intracellular)
   Genes: adh5 or 756103
   KEGG R05233

2. cis-3-chloro-2-propene-1-ol:NAD+ oxidoreductase (MNXR15973_i), EC 1.1.1.1
   H(+) + NADH(2-) + cis-3-Chloroallyl aldehyde <-> cis-3-chloroprop-2-en-1-ol + NAD(+)  (intracellular)
   Genes: adh5 or 756103
   KEGG R05234

3. Chloroacetaldehyde:NAD+ oxidoreductase (MNXR16009_i), EC 1.2.1.-, 1.2.1.3
   2 H(+) + NADH(2-) + chloroacetate <-> chloroacetaldehyde + H2O + NAD(+)  (intracellular)
   Genes: 577648 or LOC581706 or LOC581754 or LOC754455
   KEGG R05286

4. R05237 (MNXR15975_i), EC 1.2.1.3
   H2O + trans-3-Chloroallyl aldehyde <-> 2 H(+) + 3-chloroacrylate  (intracellular)
   Genes: 577648 or LOC581706 or LOC581754 or LOC754455
   KEGG R05237

5. R05238 (MNXR59811_i), EC 1.2.1.3
   H2O + cis-3-Chloroallyl aldehyde <-> 2 H(+) + cis-3-Chloroacrylic acid  (intracellular)
   Genes: 577648 or LOC581706 or LOC581754 or LOC754455
   KEGG R05238

6. ethylene oxide hydrolase (MNXR16310_i), EC 3.3.2.10
   H2O + oxirane <-> ethylene glycol  (intracellular)
   Genes: ephx2
   KEGG R05842